Protein modification > phosphorylation > CAMK protein kinase superfamily > SNF1-related SnRK1 kinase complex > catalytic subunit alpha
Beta vulgaris subsp. vulgaris, MapMan bin assignment (MapMan store resource 534)

Identifier: 18.4.5.1.1
Parent bin: Protein modification > phosphorylation > CAMK protein kinase superfamily > SNF1-related SnRK1 kinase complex

Genes assigned to this bin (2):
- bv1_015250_semt
- bv_031200_pgkn
